Pentose phosphate pathway in Sinosporangium album

Class: Carbohydrate degradation. Proteins placed by automatic annotation (unreviewed entries).

Sub-pathway: D-glyceraldehyde 3-phosphate and beta-D-fructose 6-phosphate from D-ribose 5-phosphate and D-xylulose 5-phosphate (non-oxidative stage)
Step 2 of 3: transaldolase (EC 2.2.1.2). Genes: tal (SAMN05421505_10748, A0A1G7WII3)
  D-sedoheptulose 7-phosphate + D-glyceraldehyde 3-phosphate = D-erythrose 4-phosphate + beta-D-fructose 6-phosphate [RHEA:17053]

Sub-pathway: D-ribulose 5-phosphate from D-glucose 6-phosphate (oxidative stage)
Step 1 of 3: glucose-6-phosphate dehydrogenase (NADP(+)) (EC 1.1.1.49); glucose-6-phosphate dehydrogenase [NAD(P)(+)] (EC 1.1.1.363). Genes: zwf (SAMN05421505_10746, A0A1G7WIB8), zwf (SAMN05421505_11924, A0A1G8DWM2)
  D-glucose 6-phosphate + NADP(+) = 6-phospho-D-glucono-1,5-lactone + NADPH + H(+) [RHEA:15841]
Step 2 of 3: 6-phosphogluconolactonase (EC 3.1.1.31). Genes: pgl (SAMN05421505_10744, A0A1G7WI37)
  6-phospho-D-glucono-1,5-lactone + H2O = 6-phospho-D-gluconate + H(+) [RHEA:12556]
